Organism: Oryza brachyantha
Source: MapMan bin assignment (PLAZA 5.0)

Genes assigned to this bin (66):
LOC102699469, LOC102700062, LOC102700288, LOC102703047, LOC102703822, LOC102704243, LOC102708351, LOC102709198, LOC102709415, LOC102710699, LOC102711103, LOC102712046, LOC102712160, LOC102712206, LOC102713507, LOC102713724, LOC102714233, LOC102714399, LOC102715661, LOC102715980, LOC102716366, LOC102716739, LOC102718115, LOC102718407, LOC102718965,
LOC102719123, LOC102719467, LOC102719717, LOC102720541, LOC102721322, LOC102721602, LOC102721790, OB0083G10040, OB01G20790, OB01G31440, OB01G41040, OB01G53030, OB02G16770, OB02G38510, OB02G45320, OB03G25190, OB03G37200, OB03G43690, OB03G45580, OB03G45590, OB05G19910, OB05G22500, OB05G27250, OB05G28700, OB05G34390,
OB06G13560, OB06G14410, OB07G12880, OB07G15580, OB07G15610, OB07G27920, OB07G32400, OB08G30300, OB10G16450, Ob11g0083C03_17, OB11G11780, OB11G12210, OB12G12670, OB12G16160, OB12G20320, OB12G24800

MapMan bin: Multi-process regulation > calcium-dependent signalling > calcium sensor (CML)
Identifier: 27.7.2
Parent bin: Multi-process regulation > calcium-dependent signalling
